Membrane Metabolism in Streptomyces sulphureus DSM 40104
Subsystem of EMBL GEMs Streptomyces sulphureus DSM 40104, a genome-scale metabolic model of Streptomyces sulphureus DSM 40104. It holds 20 reactions and 8 genes.
The model file names no subsystems; reactions are grouped by the subsystem or pathway that their identifiers have in BiGG, VMH, KEGG or MetaCyc, so a group may be only a fragment of its pathway.

1. FASm220
   3 H+ + (S)-Methylmalonyl-CoA + 2 Nicotinamide adenine dinucleotide phosphate - reduced + Arachidic acid -> CO2 + Coenzyme A + H2O + 2 Nicotinamide adenine dinucleotide phosphate + Methyl behenic acid  (cytosol)
   Genes: WP_019547516.1

2. FASm240
   3 H+ + (S)-Methylmalonyl-CoA + 2 Nicotinamide adenine dinucleotide phosphate - reduced + Methyl behenic acid -> CO2 + Coenzyme A + H2O + 2 Nicotinamide adenine dinucleotide phosphate + Dimethyl lignoceric acid  (cytosol)
   Genes: WP_019547516.1

3. FASm260
   3 H+ + (S)-Methylmalonyl-CoA + 2 Nicotinamide adenine dinucleotide phosphate - reduced + Dimethyl lignoceric acid -> CO2 + Coenzyme A + H2O + 2 Nicotinamide adenine dinucleotide phosphate + Tri-methyl hexacosanoate  (cytosol)
   Genes: WP_019547516.1

4. FASm280
   3 H+ + (S)-Methylmalonyl-CoA + 2 Nicotinamide adenine dinucleotide phosphate - reduced + Tri-methyl hexacosanoate -> CO2 + Coenzyme A + H2O + 2 Nicotinamide adenine dinucleotide phosphate + Tetra-methyl octacosanoate  (cytosol)
   Genes: WP_019547516.1

5. PDIMAS
   2 H+ + 2 Tetra-methyl octacosanoate + Phthiocerol A -> 2 H2O + Phthiocerol dimycocerosate A (Mtb)  (cytosol)
   Genes: WP_019548889.1

6. PPDIMAS
   2 H+ + 2 Tetra-methyl octacosanoate + Phenolphtiocerol -> 2 H2O + Phenol phthiocerol dimycocerosate (Mtb)  (cytosol)
   Genes: WP_019548889.1

7. GGLUCT2
   5 L Glutamyl L alanine -> L-Alanine + 5-Oxoproline  (cytosol)

8. AACPS11
   4-Hydroxybenzoate + Acyl carrier protein + ATP -> AMP + Diphosphate + 4-hydroxybenzoyl ACP  (cytosol)

9. FASPHDCA
   24 H+ + 8 Malonyl-[acyl-carrier protein] + 16 Nicotinamide adenine dinucleotide phosphate - reduced + 4-hydroxybenzoyl ACP -> 8 Acyl carrier protein + 8 CO2 + 8 H2O + 16 Nicotinamide adenine dinucleotide phosphate + Phenol palmitic acid ACP  (cytosol)

10. ARACHTA
   Acyl carrier protein + Arachidyl coenzyme A <-> Coenzyme A + Eicosanoyl-ACP (n-C20:0)  (cytosol)

11. PREPTHS
   14 H+ + 2 Malonyl-CoA + 2 (S)-Methylmalonyl-CoA + 10 Nicotinamide adenine dinucleotide phosphate - reduced + Eicosanoyl-ACP (n-C20:0) -> 2 CO2 + 4 Coenzyme A + 5 H2O + 10 Nicotinamide adenine dinucleotide phosphate + Phthiocerol precursor bound ACP  (cytosol)
   Genes: WP_019548882.1 and WP_019548883.1 and WP_019548884.1 and WP_019548885.1 and WP_078503755.1

12. PREPHACPH
   H2O + Phthiocerol precursor bound ACP -> Acyl carrier protein + H+ + Phthiocerol precursor  (cytosol)
   Genes: WP_019546350.1

13. PREPTTA
   Acyl carrier protein + Phthiocerol precursor bound coenzyme A <-> Coenzyme A + Phthiocerol precursor bound ACP  (cytosol)

14. FACOALPREPH
   ATP + Coenzyme A + Phthiocerol precursor -> AMP + Diphosphate + Phthiocerol precursor bound coenzyme A  (cytosol)
   Genes: WP_019548889.1

15. PHTHDLS
   H+ + Phthiocerol precursor -> CO2 + Phthiodolone  (cytosol)

16. PHTHS
   S-Adenosyl-L-methionine + Nicotinamide adenine dinucleotide phosphate - reduced + Phthiodolone -> S-Adenosyl-L-homocysteine + Nicotinamide adenine dinucleotide phosphate + Phthiocerol A  (cytosol)

17. PREPTHS2
   14 H+ + 2 Malonyl-CoA + 2 (S)-Methylmalonyl-CoA + 10 Nicotinamide adenine dinucleotide phosphate - reduced + Phenol palmitic acid ACP -> 2 CO2 + 4 Coenzyme A + 5 H2O + 10 Nicotinamide adenine dinucleotide phosphate + Phenolic phthiocerol precursor bound ACP  (cytosol)
   Genes: WP_019548882.1 and WP_019548883.1 and WP_019548884.1 and WP_019548885.1 and WP_078503755.1

18. PREPPACPH
   H2O + Phenolic phthiocerol precursor bound ACP -> Acyl carrier protein + H+ + Phenolic phthiocerol precursor  (cytosol)
   Genes: WP_019546350.1

19. PHTHDLS2
   H+ + Phenolic phthiocerol precursor -> CO2 + Phenolic phthiodiolone  (cytosol)

20. PHTHS2
   S-Adenosyl-L-methionine + Nicotinamide adenine dinucleotide phosphate - reduced + Phenolic phthiodiolone -> S-Adenosyl-L-homocysteine + Nicotinamide adenine dinucleotide phosphate + Phenolphtiocerol  (cytosol)

Genes: WP_019548889.1, WP_019547516.1, WP_019546350.1, WP_019548882.1, WP_019548883.1, WP_019548884.1, WP_019548885.1, WP_078503755.1